Phospholipid biosynthesis in Spirochaeta africana DSM 8902

Genome GCF_000242595.2 (Spirochaetota); 3 of 8 orthologous groups present.

- PlsC, 1-acyl-sn-glycerol-3-phosphate acyltransferase (COG0204; EC 2.3.1.51): SPIAF_RS05200 (WP_014455126.1, 248 aa), SPIAF_RS11335 (WP_014456303.1, 281 aa), SPIAF_RS12420 (WP_041397323.1, 225 aa)
  a 1-acyl-sn-glycero-3-phosphate + an acyl-CoA = a 1,2-diacyl-sn-glycero-3-phosphate + CoA
- Cls, Phosphatidylserine/phosphatidylglycerophosphate/cardiolipin synthase (COG1502; EC 2.7.8.8): SPIAF_RS06420 (WP_014455359.1, 485 aa), SPIAF_RS07195 (WP_041397134.1, 485 aa), SPIAF_RS12455 (WP_014456525.1, 481 aa)
  a CDP-1,2-diacyl-sn-glycerol + L-serine = a 1,2-diacyl-sn-glycero-3-phospho-L-serine + CMP + H(+)
- PgsA, Phosphatidylglycerophosphate synthase (COG0558; EC 2.7.8.5): SPIAF_RS11195 (WP_014456279.1, 410 aa), SPIAF_RS12880 (WP_014456606.1, 198 aa)
  a CDP-1,2-diacyl-sn-glycerol + sn-glycerol 3-phosphate = a 1,2-diacyl-sn-glycero-3-phospho-(1'-sn-glycero-3'-phosphate) + CMP + H(+)
Not found in this genome: PlsB (COG2937), CdsA (COG0575), Psd (COG0688), PgpA (COG1267), PgpB (COG0671)
